A KEGG organism pathway
Organism: Durio zibethinus (durian) (Eukaryotes > Plants > Eudicots > Mallow family)
Derived from the reference map by orthology, which does not show that the pathway is active here.

[Genes]
* ABCB28 (111310310): ATP-binding cassette, subfamily B (MDR/TAP), member 10 [K05657]
* 111274727: uncharacterized protein LOC111274727 isoform X1 [K05658; EC 7.6.2.2]
* ABCB9 (111274916): ABC transporter B family member 9-like [K05658; EC 7.6.2.2]
* 111276112: ABC transporter B family member 2-like [K05658; EC 7.6.2.2]
* 111280544: LOW QUALITY PROTEIN: ABC transporter B family member 9-like [K05658; EC 7.6.2.2]
* 111281069: ABC transporter B family member 19-like [K05658; EC 7.6.2.2]
* 111284358: putative multidrug resistance protein [K05658; EC 7.6.2.2]
* 111286624: putative ABC transporter B family member 8 isoform X1 [K05658; EC 7.6.2.2]
* 111287895: putative multidrug resistance protein [K05658; EC 7.6.2.2]
* 111291378: ABC transporter B family member 2-like [K05658; EC 7.6.2.2]
* 111292268: ABC transporter B family member 15-like [K05658; EC 7.6.2.2]
* 111292965: ABC transporter B family member 19 isoform X1 [K05658; EC 7.6.2.2]
* 111293091: ABC transporter B family member 15-like [K05658; EC 7.6.2.2]
* 111293637: LOW QUALITY PROTEIN: ABC transporter B family member 20-like [K05658; EC 7.6.2.2]
* 111293722: LOW QUALITY PROTEIN: ABC transporter B family member 1-like [K05658; EC 7.6.2.2]
* 111299595: LOW QUALITY PROTEIN: ABC transporter B family member 15-like [K05658; EC 7.6.2.2]
* 111303169: putative ABC transporter B family member 8 [K05658; EC 7.6.2.2]
* 111304939: ABC transporter B family member 21-like [K05658; EC 7.6.2.2]
* 111307546: ABC transporter B family member 11-like [K05658; EC 7.6.2.2]
* 111308089: ABC transporter B family member 19-like [K05658; EC 7.6.2.2]
* 111310238: ABC transporter B family member 20 [K05658; EC 7.6.2.2]
* 111311817: ABC transporter B family member 1 [K05658; EC 7.6.2.2]
* 111312816: ABC transporter B family member 13-like [K05658; EC 7.6.2.2]
* 111314025: ABC transporter B family member 21-like isoform X1 [K05658; EC 7.6.2.2]
* 111315953: ABC transporter B family member 15-like isoform X1 [K05658; EC 7.6.2.2]
* 111316681: ABC transporter B family member 19-like [K05658; EC 7.6.2.2]
* 111317344: LOW QUALITY PROTEIN: ABC transporter B family member 15-like [K05658; EC 7.6.2.2]
* 111317455: putative multidrug resistance protein [K05658; EC 7.6.2.2]
* ABCB25 (111284715): ATP-binding cassette, subfamily B (MDR/TAP), member 7 [K05662]
* 111305078: ABC transporter C family member 4-like isoform X1 [K05666]
* ABCC13 (111274386): ATP-binding cassette, subfamily C (CFTR/MRP), member 10 [K05674]
* 111275803: LOW QUALITY PROTEIN: ABC transporter G family member 9-like [K05681]
* 111276537: ABC transporter G family member 10-like [K05681]
* 111276736: ABC transporter G family member 25-like [K05681]
* 111283630: ABC transporter G family member 25-like [K05681]
* 111285652: ABC transporter G family member 13-like isoform X1 [K05681]
* ABCG23 (111285992): ABC transporter G family member 23 [K05681]
* 111286089: ABC transporter G family member 14-like [K05681]
* 111287112: ABC transporter G family member 9-like isoform X1 [K05681]
* 111287401: ABC transporter G family member 7 isoform X1 [K05681]
* 111289236: ABC transporter G family member 14-like [K05681]
* 111289883: ABC transporter G family member 11-like [K05681]
* 111290603: ABC transporter G family member 16-like [K05681]
* 111290802: LOW QUALITY PROTEIN: ABC transporter G family member 8-like [K05681]
* 111291677: uncharacterized protein LOC111291677 isoform X1 [K05681]
* 111292722: ABC transporter G family member 17-like [K05681]
* 111293649: ABC transporter G family member 22-like [K05681]
* 111294198: ABC transporter G family member 6-like [K05681]
* 111297835: ABC transporter G family member 20-like [K05681]
* 111298871: ABC transporter G family member 10-like [K05681]
* 111300624: ABC transporter G family member 5-like [K05681]
* 111301160: LOW QUALITY PROTEIN: ABC transporter G family member 13 [K05681]
* 111302233: ABC transporter G family member 26-like [K05681]
* 111302722: ABC transporter G family member 15-like [K05681]
* 111308351: ABC transporter G family member 11-like [K05681]
* 111309828: ABC transporter G family member 6-like [K05681]
* 111311054: LOW QUALITY PROTEIN: ABC transporter G family member 20-like [K05681]
* 111311194: ABC transporter G family member 22-like [K05681]
* 111311627: ABC transporter G family member 22-like isoform X1 [K05681]
* 111315692: LOW QUALITY PROTEIN: ABC transporter G family member 22-like [K05681]
* 111315778: ABC transporter G family member 25-like [K05681]
* 111316326: ABC transporter G family member 8-like [K05681]
* 111316842: ABC transporter G family member 5-like [K05681]
* 111316978: ABC transporter G family member 11-like isoform X1 [K05681]
* 111317150: ABC transporter G family member 11 isoform X1 [K05681]
* ABCG21 (111317653): ABC transporter G family member 21 [K05681]
* 111274484: pleiotropic drug resistance protein 1-like [K08711]
* 111298605: pleiotropic drug resistance protein 3-like isoform X1 [K08711]
* 111291844: ABC transporter D family member 1-like isoform X1 [K25819; EC 7.6.2.4]
* 111316960: ABC transporter D family member 1-like isoform X1 [K25819; EC 7.6.2.4]

The pathway described above: ABC transporters - Durio zibethinus (durian)
KEGG pathway dzi02010
Class: Environmental Information Processing > Membrane transport
